Pathway: Vitamin B6 metabolism - Xanthomonas fragariae
KEGG pathway xfr00750
Organism: Xanthomonas fragariae (Prokaryotes > Bacteria > other Gammaproteobacteria > Xanthomonas)
Derived from the reference map by orthology, which does not show that the pathway is active here.
Class: Metabolism > Metabolism of cofactors and vitamins

Pyridoxal phosphate biosynthesis, erythrose-4P => pyridoxal-P (module M00124, partly present):
1) D-Erythrose 4-phosphate <=> 4-Phospho-D-erythronate. Reaction R01825. No gene is listed for this step.
2) 4-Phospho-D-erythronate <=> 2-Oxo-3-hydroxy-4-phosphobutanoate. Reaction R04210. No gene is listed for this step.
3) 2-Oxo-3-hydroxy-4-phosphobutanoate <=> O-Phospho-4-hydroxy-L-threonine. O-Phospho-4-hydroxy-L-threonine + 2-Oxoglutarate <=> 2-Oxo-3-hydroxy-4-phosphobutanoate + L-Glutamate (R05085, EC 2.6.1.52). Catalysed by phosphoserine aminotransferase: BER92_12535.
4) O-Phospho-4-hydroxy-L-threonine => 2-Amino-3-oxo-4-phosphonooxybutyrate. O-Phospho-4-hydroxy-L-threonine + NAD+ <=> 2-Amino-3-oxo-4-phosphonooxybutyrate + NADH + H+ (R05681, EC 1.1.1.262). Catalysed by 4-hydroxythreonine-4-phosphate dehydrogenase: BER92_04740.
5) 2-Amino-3-oxo-4-phosphonooxybutyrate => 3-Amino-2-oxopropyl phosphate. 2-Amino-3-oxo-4-phosphonooxybutyrate <=> 3-Amino-2-oxopropyl phosphate + CO2 (R07406, EC 1.1.1.262). Catalysed by 4-hydroxythreonine-4-phosphate dehydrogenase: BER92_04740.
6) 3-Amino-2-oxopropyl phosphate => Pyridoxine phosphate. 3-Amino-2-oxopropyl phosphate + 1-Deoxy-D-xylulose 5-phosphate <=> Pyridoxine phosphate + Orthophosphate + 2 H2O (R05838, EC 2.6.99.2). Catalysed by pyridoxine 5-phosphate synthase: BER92_00075.
7) Pyridoxine phosphate => Pyridoxal phosphate. Pyridoxine phosphate + Oxygen <=> Hydrogen peroxide + Pyridoxal phosphate (R00278, EC 1.4.3.5). Catalysed by pyridoxamine 5'-phosphate oxidase: BER92_14675.

Further reactions:
* O-Phospho-4-hydroxy-L-threonine => 4-Hydroxy-L-threonine. O-Phospho-4-hydroxy-L-threonine + H2O <=> 4-Hydroxy-L-threonine + Orthophosphate (R05086, EC 4.2.3.1). Catalysed by threonine synthase: BER92_10585.
* Pyridoxal => Pyridoxal phosphate. ATP + Pyridoxal <=> ADP + Pyridoxal phosphate (R00174, EC 2.7.1.35). Catalysed by pyridoxine kinase: BER92_07980.
* Pyridoxine <=> Pyridoxal. Pyridoxine + Oxygen <=> Pyridoxal + Hydrogen peroxide (R01711, EC 1.4.3.5). Catalysed by pyridoxamine 5'-phosphate oxidase: BER92_14675.
* Pyridoxine => Pyridoxine phosphate. ATP + Pyridoxine <=> ADP + Pyridoxine phosphate (R01909, EC 2.7.1.35). Catalysed by pyridoxine kinase: BER92_07980.
* Pyridoxamine phosphate => Pyridoxal phosphate. Pyridoxamine phosphate + H2O + Oxygen <=> Pyridoxal phosphate + Ammonia + Hydrogen peroxide (R00277, EC 1.4.3.5). Catalysed by pyridoxamine 5'-phosphate oxidase: BER92_14675.
* Pyridoxamine <=> Pyridoxal. Pyridoxamine + H2O + Oxygen <=> Pyridoxal + Ammonia + Hydrogen peroxide (R01710, EC 1.4.3.5). Catalysed by pyridoxamine 5'-phosphate oxidase: BER92_14675.
* Pyridoxamine => Pyridoxamine phosphate. ATP + Pyridoxamine <=> ADP + Pyridoxamine phosphate (R02493, EC 2.7.1.35). Catalysed by pyridoxine kinase: BER92_07980.
